Aspartate and asparagine metabolism

Organism: Danio rerio
Source: Reactome R-DRE-8963693; GO: obsolete L-amino acid metabolic process (GO:0170033)

Inferred computationally, by protein orthology, from the curated human pathway; names of forms and residue numbers follow that pathway's proteins.

Parent pathway: Amino acid and derivative metabolism

Evidence (PubMed): 371355, 1094924

Steps, following the curated links (steps without a link are placed after those that make their inputs):

Step 1. NAALADases hydrolyse NAAG
Equation: NAAG + H2O => L-Glu + NAASP
Compartment: cytosol
Enzyme or catalyst: NAALADases [plasma membrane], dipeptidase activity (EC 3.4.13.21, 3.4.13.19, 3.4.13.18)
Where:
  NAAG = Ac-Asp-Glu(3-)
  L-Glu = L-glutamate(1-)
  NAASP = N-acetyl-L-aspartate(2-)
  NAALADases = any of FOLH1 dimer, NAALAD2 dimer
  FOLH1 dimer = complex of 2 naalad2(1-750)
  NAALAD2 dimer = complex of 2 naalad2(1-740)
Evidence (PubMed): 16467855, 10085079, 22304711, 14716746, 19678840
Next: step 2, step 4, step 6

Step 2. ASPA deacetylates NAASP to acetate and L-aspartate
Equation: NAASP + H2O => CH3COO- + L-Asp
Compartment: cytosol
Enzyme or catalyst: ASPA:Zn2+ dimer, aspartoacylase activity (EC 3.5.1.15)
Where:
  CH3COO- = acetic acid
  L-Asp = L-aspartate(1-)
  ASPA:Zn2+ dimer = complex of 2 ASPA:Zn2+
  ASPA:Zn2+ = complex of ASPA, Zn2+
Evidence (PubMed): 17027983, 16669630, 17194761
Next: step 5, step 3

Step 3. PXLP-K259-GOT1 transaminates 2-OG and L-Asp
Equation: 2OG + L-Asp => L-Glu + OA
Compartment: cytosol
Enzyme or catalyst: PXLP-K259-GOT1 dimer, L-aspartate:2-oxoglutarate transaminase activity (EC 2.6.1.1)
Where:
  2OG = 2-oxoglutarate(2-)
  OA = oxaloacetate(2-)
  PXLP-K259-GOT1 dimer = complex of 2 PXLP-K259-GOT1
  PXLP-K259-GOT1: with N6-pyridoxal phosphate-L-lysine at 259
Evidence (PubMed): 2241899, 30365304
Follows, from another pathway: SLC25A11 exchanges 2-OG and MAL (in Malate-aspartate shuttle); Exchange of cytosolic 2-oxoadipate for mitochondrial 2-oxoglutarate (in Lysine catabolism)
Next: step 4
Leads on, in another pathway, to: SLC25A18,22 import L-Glu, H+ (in SLC-mediated transport of neurotransmitters); PCK1 phosphorylates OA to yield PEP (in Gluconeogenesis); ME1 tetramer decarboxylates OA to PYR (in Pyruvate metabolism); MDH1 reduces OA (in Malate-aspartate shuttle)

Step 4. SLC25A12,13 exchange L-Glu and L-Asp
Equation: L-Glu [cytosol] + L-Asp [mitochondrial matrix] + H+ [cytosol] => L-Glu [mitochondrial matrix] + H+ [mitochondrial matrix] + L-Asp [cytosol]
Enzyme or catalyst: SLC25A12:Ca2+ [mitochondrial inner membrane], acidic amino acid transmembrane transporter activity
Where:
  SLC25A12:Ca2+ = complex of Ca2+, slc25a12
Evidence (PubMed): 19641205, 36967723, 12602510, 10369257, 10642534, 11566871, 35008954, 32740958
Follows, from another pathway: GOT2 transaminates OA and L-Glu (in Malate-aspartate shuttle)
Next: step 3
Leads on, in another pathway, to: GOT2 transaminates OA and L-Glu (in Malate-aspartate shuttle)

Step 5. aspartate + glutamine + ATP <=> asparagine + glutamate + AMP + pyrophosphate [ASNS]
Equation: L-Gln + L-Asp + ATP + H2O => L-Glu + AMP + PPi + H+ + L-Asn
Compartment: cytosol
Enzyme or catalyst: ASNS dimer, asparagine synthase (glutamine-hydrolyzing) activity (EC 6.3.5.4)
Where:
  L-Gln = L-glutamine zwitterion
  L-Asn = L-asparagine zwitterion
  ASNS dimer = complex of 2 ASNS
Evidence (PubMed): 2564390
Leads on, in another pathway, to: PPA1 hydrolyzes pyrophosphate to orthophosphate (in Cytosolic tRNA aminoacylation)

Step 6. L-glutamate + oxaloacetate => 2-oxoglutarate + L-aspartate
Equation: L-Glu + OA => 2OG + L-Asp
Compartment: cytosol
Enzyme or catalyst: PXLP-K259-GOT1 dimer, L-aspartate:2-oxoglutarate transaminase activity (EC 2.6.1.1)
Evidence (PubMed): 2241899

Step 7. GOT2 dimer transaminates L-Asp
Equation: 2OG + L-Asp => L-Glu + OA
Compartment: mitochondrial matrix
Enzyme or catalyst: GOT2 dimer, L-aspartate:2-oxoglutarate transaminase activity (EC 2.6.1.1)
Where:
  GOT2 dimer = complex of 2 got2b {N6-pyridoxal phosphate-L-lysine at 279}
Evidence (PubMed): 4052435

Step 8. acetyl-CoA + L-aspartate => CoA + H(+) + N-acetyl-L-aspartate
Equation: Ac-CoA + L-Asp => H+ + CoA + NAASP
Compartment: mitochondrial matrix
Enzyme or catalyst: NAT8L (aspnat), L-aspartate N-acetyltransferase activity (EC 2.3.1.17)
Where:
  Ac-CoA = acetyl-CoA(4-)
  CoA = coenzyme A(4-)
Evidence (PubMed): 19807691, 24155240, 27045997

Participating genes (7): asns, aspa, aspnat, got1, got2b, naalad2, slc25a12